Tyrosine, Tryptophan, and Phenylalanine Metabolism in Youngiibacter fragilis 232 1
Subsystem of EMBL GEMs Youngiibacter fragilis 232 1, a genome-scale metabolic model of Youngiibacter fragilis 232 1. It holds 22 reactions and 35 genes.
The model file names no subsystems; reactions are grouped by the subsystem or pathway that their identifiers have in BiGG, VMH, KEGG or MetaCyc, so a group may be only a fragment of its pathway.

1. 3-deoxy-D-arabino-heptulosonate 7-phosphate synthetase, EC 2.5.1.54
   D-Erythrose 4-phosphate + H2O + Phosphoenolpyruvate -> 2-Dehydro-3-deoxy-D-arabino-heptonate 7-phosphate + Phosphate  (cytosol)
   Genes: WP_023383826.1 or WP_023386673.1

2. 3-dehydroquinate synthase, EC 4.2.3.4
   2-Dehydro-3-deoxy-D-arabino-heptonate 7-phosphate -> 3-Dehydroquinate + Phosphate  (cytosol)
   Genes: WP_023383824.1 or WP_023388093.1

3. 3-dehydroquinate dehydratase, irreversible, EC 4.2.1.10
   3-Dehydroquinate -> 3-Dehydroshikimate + H2O  (cytosol)
   Genes: WP_023388221.1

4. Shikimate dehydrogenase, EC 1.1.1.282
   3-Dehydroshikimate + H+ + NADPH <-> NADP+ + Shikimate  (cytosol)
   Genes: WP_023384357.1

5. Shikimate kinase, EC 2.7.1.71
   ATP + Shikimate -> ADP + H+ + Shikimate 5-phosphate  (cytosol)
   Genes: WP_023383820.1 or WP_023388093.1

6. 3-phosphoshikimate 1-carboxyvinyltransferase, EC 2.5.1.19
   Phosphoenolpyruvate + Shikimate 5-phosphate <-> 5-O-(1-Carboxyvinyl)-3-phosphoshikimate + Phosphate  (cytosol)
   Genes: WP_023387442.1

7. Chorismate synthase, EC 4.2.3.5
   5-O-(1-Carboxyvinyl)-3-phosphoshikimate -> Chorismate + Phosphate  (cytosol)
   Genes: WP_023383822.1

8. Anthranilate synthase, EC 4.1.3.27
   Chorismate + L-Glutamine -> Anthranilate + L-Glutamate + H+ + Pyruvate  (cytosol)
   Genes: WP_023384817.1 or WP_023386369.1 or WP_023386370.1 or (WP_023386369.1 and WP_023386370.1)

9. Anthranilate phosphoribosyltransferase, EC 2.4.2.18
   Anthranilate + 5-Phospho-alpha-D-ribose 1-diphosphate -> Diphosphate + N-(5-Phospho-D-ribosyl)anthranilate  (cytosol)
   Genes: WP_023386368.1 or WP_023386369.1

10. Phosphoribosylanthranilate isomerase (irreversible), EC 5.3.1.24
   N-(5-Phospho-D-ribosyl)anthranilate -> 1-(2-Carboxyphenylamino)-1-deoxy-D-ribulose 5-phosphate  (cytosol)
   Genes: WP_023863744.1

11. Indole-3-glycerol-phosphate synthase, EC 4.1.1.48
   1-(2-Carboxyphenylamino)-1-deoxy-D-ribulose 5-phosphate + H+ -> C'-(3-Indolyl)-glycerol 3-phosphate + CO2 + H2O  (cytosol)
   Genes: WP_023386367.1

12. Tryptophan synthase (indoleglycerol phosphate), EC 4.2.1.20
   C'-(3-Indolyl)-glycerol 3-phosphate + L-Serine -> Glyceraldehyde 3-phosphate + H2O + L-Tryptophan  (cytosol)
   Genes: WP_023388480.1 or (WP_023386531.1 and WP_023386532.1) or (WP_023386531.1 and WP_023388195.1) or (WP_023388195.1 and WP_023388480.1)

13. Tryptophanase (L-tryptophan), EC 4.1.99.1
   H2O + L-Tryptophan <-> Indole + Ammonium + Pyruvate  (cytosol)
   Genes: WP_023385780.1

14. Tryptophan synthase (indole), EC 4.2.1.20
   Indole + L-Serine -> H2O + L-Tryptophan  (cytosol)
   Genes: WP_023386532.1 or WP_023388195.1

15. Tryptophan synthase (indoleglycerol phosphate), EC 4.2.1.20
   C'-(3-Indolyl)-glycerol 3-phosphate -> Glyceraldehyde 3-phosphate + Indole  (cytosol)
   Genes: WP_023386531.1 or WP_023388480.1

16. Phenylalanine transaminase, EC 2.6.1.9
   2-Oxoglutarate + L-Phenylalanine <-> L-Glutamate + Phenylpyruvate  (cytosol)
   Genes: WP_023383925.1 or WP_023385440.1 or WP_023386916.1 or WP_023387961.1 or WP_023388575.1 or WP_040907725.1

17. Tyrosine transaminase, EC 2.6.1.1, 2.6.1.5, 2.6.1.57
   2-Oxoglutarate + L-Tyrosine <-> 3-(4-Hydroxyphenyl)pyruvate + L-Glutamate  (cytosol)
   Genes: WP_023383925.1 or WP_023385440.1 or WP_023386916.1 or WP_023387961.1 or WP_023388575.1 or WP_040907725.1

18. Indolepyruvate ferredoxin oxidoreductase (hydroxyphenylpyvurate)
   3-(4-Hydroxyphenyl)pyruvate + CoA + Ferredoxin (oxidized form 4:2) <-> CO2 + H+ + 4 Hydroxyphenylacetyl CoA C29H42N7O18P3S + Ferredoxin (reduced form 4:2)  (cytosol)
   Genes: (WP_023389099.1 and WP_040907429.1) or (WP_023386049.1 and WP_023386599.1 and WP_023386605.1 and WP_040906764.1)

19. Indolepyruvate ferredoxin oxidoreductase (phenylpyvurate)
   CoA + Phenylpyruvate + Ferredoxin (oxidized form 4:2) <-> CO2 + H+ + Phenylacetyl-CoA + Ferredoxin (reduced form 4:2)  (cytosol)
   Genes: (WP_023389099.1 and WP_040907429.1) or (WP_023386049.1 and WP_023386599.1 and WP_023386605.1 and WP_040906764.1)

20. Chorismate mutase, EC 5.4.99.5
   Chorismate -> Prephenate  (cytosol)
   Genes: WP_023383821.1 or WP_023383826.1 or WP_023387601.1

21. Prephenate dehydrogenase, EC 1.3.1.12
   NAD+ + Prephenate -> 3-(4-Hydroxyphenyl)pyruvate + CO2 + NADH  (cytosol)
   Genes: WP_023863680.1

22. Prephenate dehydratase, EC 4.2.1.91
   H+ + Prephenate -> CO2 + H2O + Phenylpyruvate  (cytosol)
   Genes: WP_023383821.1

Genes: WP_023386368.1, WP_023386369.1, WP_023384817.1, WP_023386370.1, WP_023383821.1, WP_023383826.1, WP_023387601.1, WP_023383822.1, WP_023386673.1, WP_023383824.1, WP_023388093.1, WP_023388221.1, WP_023386367.1, WP_023389099.1, WP_040907429.1, WP_023386049.1, WP_023386599.1, WP_023386605.1, WP_040906764.1, WP_023383925.1, WP_023385440.1, WP_023386916.1, WP_023387961.1, WP_023388575.1, WP_040907725.1, WP_023863680.1, WP_023863744.1, WP_023387442.1, WP_023384357.1, WP_023383820.1, WP_023385780.1, WP_023388480.1, WP_023386531.1, WP_023386532.1, WP_023388195.1